Pathway: RNA polymerase - Simiduia litorea
KEGG pathway slio03020
Organism: Simiduia litorea (Prokaryotes > Bacteria > other Gammaproteobacteria > Simiduia)
The steps and any description are KEGG's general ones. This genome's genes are matched to them by orthology.
Only part of this genome's gene assignments is listed here.
Class: Genetic Information Processing > Transcription

## Genes
* rpoA (R50072_05020): DNA-directed RNA polymerase subunit alpha [K03040; EC 2.7.7.6]
* rpoB (R50072_04710): DNA-directed RNA polymerase subunit beta [K03043; EC 2.7.7.6]
* rpoC (R50072_04720): DNA-directed RNA polymerase subunit beta' [K03046; EC 2.7.7.6]
* rpoZ (R50072_39060): DNA-directed RNA polymerase subunit omega [K03060; EC 2.7.7.6]
